EMBL GEMs Azohydromonas australica DSM 1124: Glutamate metabolism
Organism: Azohydromonas australica DSM 1124
5 reactions and 9 genes.
The model file names no subsystems; reactions are grouped by the subsystem or pathway that their identifiers have in BiGG, VMH, KEGG or MetaCyc, so a group may be only a fragment of its pathway.

- ATP + L-Glutamate + Ammonium -> ADP + L-Glutamine + H+ + Phosphate in the cytosol. Glutamine synthetase (EC 6.3.1.2), encoded by WP_029000178.1 or WP_029001750.1 or WP_029001753.1.
- L-Glutamine + H2O -> L-Glutamate + Ammonium in the cytosol. Glutaminase (EC 6.3.5.5), encoded by WP_028997443.1.
- L-Glutamate + H2O + NAD+ -> 2-Oxoglutarate + H+ + NADH + Ammonium in the cytosol. Glutamate dehydrogenase  NAD (EC 1.4.1.4), encoded by WP_029001545.1 or WP_051243638.1.
- L-Glutamate + H2O + NADP+ <-> 2-Oxoglutarate + H+ + NADPH + Ammonium in the cytosol. Glutamate dehydrogenase (NADP) (EC 1.4.1.4), encoded by WP_029001545.1 or WP_029001820.1 or WP_051243638.1.
- 2-Oxoglutarate + L-Glutamine + H+ + NADPH -> 2 L-Glutamate + NADP+ in the cytosol. Glutamate synthase (NADPH) (EC 1.4.1.13), encoded by WP_029000559.1 and WP_029000560.1.

Genes: WP_029000178.1, WP_029001750.1, WP_029001753.1, WP_029001545.1, WP_051243638.1, WP_029001820.1, WP_028997443.1, WP_029000559.1, WP_029000560.1